# alpha-Linolenic acid metabolism - Oncorhynchus keta (chum salmon)
KEGG pathway oke00592
Organism: Oncorhynchus keta (chum salmon) (Eukaryotes > Animals > Fishes > other Teleostei)
Genes are placed on KEGG's reference pathway by orthology. The organism may not use every step.
Class: Metabolism > Lipid metabolism

[Reactions]
OPC8-CoA => trans-2-Enoyl-OPC8-CoA. OPC8-CoA + FAD <=> trans-2-Enoyl-OPC8-CoA + FADH2 (R07888, EC 1.3.3.6). Catalysed by acyl-CoA oxidase: 118364955, 118389212, acox3 (118392183).
3-Oxo-OPC8-CoA => OPC6-CoA. OPC6-CoA + Acetyl-CoA <=> CoA + 3-Oxo-OPC8-CoA (R07891, EC 2.3.1.16). Catalysed by acetyl-CoA acyltransferase 1: acaa1 (118379194).
OPC6-CoA => trans-2-Enoyl-OPC6-CoA. OPC6-CoA + FAD <=> trans-2-Enoyl-OPC6-CoA + FADH2 (R07892, EC 1.3.3.6). Catalysed by acyl-CoA oxidase: 118364955, 118389212, acox3.
3-Oxo-OPC6-CoA => OPC4-CoA. OPC4-CoA + Acetyl-CoA <=> CoA + 3-Oxo-OPC6-CoA (R07895, EC 2.3.1.16). Catalysed by acetyl-CoA acyltransferase 1: acaa1.
OPC4-CoA => trans-2-Enoyl-OPC4-CoA. OPC4-CoA + FAD <=> trans-2-Enoyl-OPC4-CoA + FADH2 (R07896, EC 1.3.3.6). Catalysed by acyl-CoA oxidase: 118364955, 118389212, acox3.
3-Oxo-OPC4-CoA => (+)-7-Isojasmonic acid CoA. (+)-7-Isojasmonic acid CoA + Acetyl-CoA <=> CoA + 3-Oxo-OPC4-CoA (R07899, EC 2.3.1.16). Catalysed by acetyl-CoA acyltransferase 1: acaa1.
(9Z,12Z,15Z)-Octadecatrienoic acid => Stearidonic acid. (9Z,12Z,15Z)-Octadecatrienoic acid + Reduced acceptor + Oxygen <=> Stearidonic acid + Acceptor + 2 H2O (R07861, EC 1.14.19.-). Catalysed by acyl-CoA 6-desaturase (Delta-6 desaturase): 118359378, 118376163, 118376164, 118382825.
Phosphatidylcholine => (9Z,12Z,15Z)-Octadecatrienoic acid. Phosphatidylcholine + H2O <=> 1-Acyl-sn-glycero-3-phosphocholine + (9Z,12Z,15Z)-Octadecatrienoic acid (R07859, EC 3.1.1.4). Catalysed by secretory phospholipase A2: 118364923, 118365331, 118365332, 118365507, pla2g3 (118376430), pla2g12b (118379605), 118380027, 118380392, 118389240, pla2g1b (118393124), 118393126, 118393221, proca1 (118397441), 127928837; phospholipase B1, membrane-associated: 118387146, 118398471, si:dkey-177p2.18 (118398522); cytosolic phospholipase A2: 118358888, 118368882, 118368884, 118369656, pla2g4ab (118386613), 118394538, 118400532; calcium-independent phospholipase A2: pla2g6 (127929694); HRAS-like suppressor 3: 118363257, 118381328, 118381386, 118384054, 118385098.
Phosphatidylcholine => (9Z,12Z,15Z)-Octadecatrienoic acid. Phosphatidylcholine + H2O <=> 2-Acyl-sn-glycero-3-phosphocholine + (9Z,12Z,15Z)-Octadecatrienoic acid (R07860, EC 3.1.1.32). Catalysed by HRAS-like suppressor 3: 118363257, 118381328, 118381386, 118384054, 118385098.
